Glyoxylate and dicarboxylate metabolism - Croceiramulus getboli
KEGG pathway cget00630
Organism: Croceiramulus getboli (Prokaryotes > Bacteria > Bacteroidota > Croceiramulus)
Genes are placed on KEGG's reference pathway by orthology. The organism may not use every step.
Only part of this genome's gene assignments is listed here.
Class: Metabolism > Carbohydrate metabolism

[Reactions]
(R)-Methylmalonyl-CoA <=> Succinyl-CoA (R00833, EC 5.4.99.2). Catalysed by methylmalonyl-CoA mutase: scpA (P8624_11545).
Glycine => Ammonia. Glycine + Tetrahydrofolate + NAD+ <=> 5,10-Methylenetetrahydrofolate + Ammonia + CO2 + NADH + H+ (R01221, EC 1.4.1.27). Catalysed by dihydrolipoyl dehydrogenase: lpdA (P8624_09840), lpdA (P8624_12505); glycine cleavage system T protein (aminomethyltransferase): gcvT (P8624_12435).
Acetate => Acetyl-CoA. ATP + Acetate + CoA <=> AMP + Diphosphate + Acetyl-CoA (R00235, EC 6.2.1.1). Catalysed by acetyl-CoA synthetase: acs (P8624_03980).
N-Formylderivatives => Formate. 10-Formyltetrahydrofolate + H2O <=> Formate + Tetrahydrofolate (R00944, EC 3.5.1.10). Catalysed by formyltetrahydrofolate deformylase: purU (P8624_08120).
